Organism: Mediterraneibacter butyricigenes. Proteins placed by automatic annotation (unreviewed entries).

Other members. Genes: lspA (KGMB01110_00450, A0A391P7G0)

Pathway: lipoprotein biosynthesis (signal peptide cleavage) (protein modification) in Mediterraneibacter butyricigenes.
